Organism: Lacinutrix 5H-3-7-4, genome GCF_000211855.2 (Bacteroidota); 11 of 11 orthologous groups of one pathway present.

- MurA, UDP-N-acetylglucosamine enolpyruvyl transferase (COG0766; EC 2.5.1.7): LACAL_RS10830 (WP_013870780.1, 437 aa)
- MurB, UDP-N-acetylmuramate dehydrogenase (COG0812; 1.3.1.98): LACAL_RS07220 (WP_013870063.1, 337 aa)
- MurC, UDP-N-acetylmuramate-alanine ligase (COG0773; EC 6.3.2.8): LACAL_RS02790 (WP_013869179.1, 450 aa), LACAL_RS07615 (WP_013870143.1, 451 aa)
- MurD, UDP-N-acetylmuramoylalanine-D-glutamate ligase (COG0771; EC 6.3.2.9): LACAL_RS02805 (WP_013869182.1, 445 aa)
- MurE, UDP-N-acetylmuramyl tripeptide synthase (COG0769; EC 6.3.2.13): LACAL_RS02815 (WP_013869184.1, 487 aa)
- MurF, UDP-N-acetylmuramyl pentapeptide synthase (COG0770; EC 6.3.2.10): LACAL_RS08465 (WP_013870308.1, 427 aa)
- Rfe, UDP-N-acetylmuramyl pentapeptide phosphotransferase/UDP-N-acetylglucosamine-1-phosphate transferase (COG0472; EC 2.7.8.13): LACAL_RS02810 (WP_013869183.1, 410 aa)
- MurG, UDP-N-acetylglucosamine:LPS N-acetylglucosamine transferase (COG0707; EC 2.4.1.227): LACAL_RS02795 (WP_013869180.1, 368 aa), LACAL_RS06485 (WP_041301774.1, 349 aa)
- MurI, Glutamate racemase (COG0796; EC 5.1.1.3): LACAL_RS07065 (WP_013870034.1, 260 aa)
- DdlA, D-alanine-D-alanine ligase (COG1181; EC 6.3.2.4): LACAL_RS08640 (WP_041301419.1, 325 aa)
- Alr, Alanine racemase (COG0787; EC 5.1.1.1): LACAL_RS04655 (WP_013869552.1, 368 aa)

Pathway or system: Mureine biosynthesis.
